Carbapenem biosynthesis - Gordonia insulae
KEGG pathway gom00332
Organism: Gordonia insulae (Prokaryotes > Bacteria > Actinomycetota > Gordonia)
Derived from the reference map by orthology, which does not show that the pathway is active here.
Class: Metabolism > Biosynthesis of other secondary metabolites

Carbapenems are broad-spectrum beta-lactam antibiotics, which are often considered as the antibiotics of last resort. A naturally occurring carbapenem, thienamycin, was first discovered in Streptomyces cattleya. This diagram shows how a simple carbapenem, carbapenem-3-carboxylate, is synthesized from malonyl-CoA and pyrroline-5-carboxylate. For structurally complex carbapenems, such as thienamycin, olivanic acid, epi-thienamycin and carbapenems of the OA-6129 group, uncertainty remains about the mechanism and timing for the inversion of the C-5 carbapenam bridgehead, the desaturation of the C-2/C-3 bond and the attachment of the C-2 and C-6 side chains.

Reactions
* L-Glutamate => L-Glutamyl 5-phosphate. ATP + L-Glutamate <=> ADP + L-Glutamyl 5-phosphate (R00239, EC 2.7.2.11). Catalysed by glutamate 5-kinase: proB (D7316_00575).
* L-Glutamyl 5-phosphate => L-Glutamate 5-semialdehyde. L-Glutamate 5-semialdehyde + Orthophosphate + NADP+ <=> L-Glutamyl 5-phosphate + NADPH + H+ (R03313, EC 1.2.1.41). Catalysed by glutamate-5-semialdehyde dehydrogenase: proA (D7316_00075).
